Pathway: Two-component system - Ottowia oryzae
KEGG pathway otk02020
Organism: Ottowia oryzae (Prokaryotes > Bacteria > Betaproteobacteria > Ottowia)
Genes are placed on KEGG's reference pathway by orthology. The organism may not use every step.
Class: Environmental Information Processing > Signal transduction

Two-component signal transduction systems enable bacteria to sense, respond, and adapt to changes in their environment or in their intracellular state. Each two-component system consists of a sensor protein-histidine kinase (HK) and a response regulator (RR). In the prototypical two-component pathway, the sensor HK phosphorylates its own conserved His residue in response to a signal(s) in the environment. Subsequently, the phosphoryl group of HK is transferred onto a specific Asp residue on the RR. The activated RR can then effect changes in cellular physiology, often by regulating gene expression. Two-component pathways thus often enable cells to sense and respond to stimuli by inducing changes in transcription.

Interactions and regulation (reference wiring, genes placed by orthology):
  Key: -> activation, -| inhibition, => induced expression, =| repressed expression, --- binding, -+- dissociation, ..> indirect effect, -/- lost interaction, ... state change.
  Orthophosphate is linked to phoR (relation type not given)
  phoR -> phoB (phosphorylation)
  Nitrate/Nitrite is linked to C6570_00055 [narX] (relation type not given)
  C6570_00055 [narX] -> C6570_00060 [narL] (phosphorylation)
  C6570_00060 [narL] => C6570_00025 [narG]; narH; narJ; narI
  Potassium cation is linked to C6570_07700 [envZ] (relation type not given)
  C6570_07700 [envZ] -> C6570_07705 [ompR] (phosphorylation)
  C6570_03265 [creC] -> C6570_03190 [creB] (phosphorylation)
  Copper is linked to C6570_02680 [cusS]/C6570_08770 [cusS] (relation type not given)
  C6570_02680 [cusS]/C6570_08770 [cusS] -> C6570_02675 [cusR]/C6570_08775 [cusR] (phosphorylation)
  L-Noradrenaline/L-Adrenaline -> C6570_14710 [qseC]
  C6570_14710 [qseC] -> C6570_14715 [qseB] (phosphorylation)
  C6570_13000 [tctE]/C6570_14735 [tctE] -> C6570_12995 [tctD]/C6570_14740 [tctD] (phosphorylation)
  C6570_12995 [tctD]/C6570_14740 [tctD] => C6570_13905 [tctA]/C6570_14335 [tctA]/C6570_14755 [tctA]; C6570_13910 [tctB]/C6570_14750 [tctB]; C6570_14745 [tctC]
  C6570_14355 [glnB] -> C6570_15285 [glnL]
  C6570_15285 [glnL] -> ntrC (phosphorylation)
  ntrC => glnA
  Zinc cation/Lead is linked to C6570_11610 [zraS] (relation type not given)
  Nitrogen is linked to C6570_15285 [glnL] and C6570_01545 [ntrY] (relation type not given)
  C6570_01545 [ntrY] -> C6570_01540 [ntrX] (phosphorylation)
  C6570_17065 [pilS] -> the complex of C6570_17070 [pilR] + rpoN (phosphorylation)
  the complex of C6570_17070 [pilR] + rpoN => C6570_03735 [pilA]
  L-Noradrenaline/L-Adrenaline is linked to C6570_14710 [qseC] (relation type not given)
  the complex of C6570_06860 [pilJ] + C6570_06865 [chpA] + C6570_06855 [pilI] -> C6570_06845 [pilG]; C6570_06850 [pilH] (phosphorylation)
  Succinate/Fumarate is linked to C6570_03860 [dctS] (relation type not given)
  C6570_03860 [dctS] -> C6570_01525 [dctR] (phosphorylation)
  C6570_01525 [dctR] => C6570_06220 [dctP] group (C6570_06220 [dctP], C6570_07230 [dctP], C6570_07850 [dctP], C6570_14830 [dctP], C6570_15695 [dctP]); C6570_06230 [dctQ] group (C6570_06230 [dctQ], C6570_07225 [dctQ], C6570_07845 [dctQ], C6570_14815 [dctQ], C6570_15700 [dctQ]); C6570_06225 [dctM] group (C6570_06225 [dctM], C6570_07220 [dctM], C6570_07840 [dctM], C6570_14820 [dctM], C6570_15705 [dctM])
  C6570_10895 [algZ] -> C6570_10900 [algR] (phosphorylation)

Genes:
  phoR (C6570_16390): phosphate regulon sensor histidine kinase PhoR [K07636; EC 2.7.13.3]
  phoB (C6570_16395): phosphate regulon transcriptional regulatory protein PhoB [K07657]
  C6570_15960: alkaline phosphatase [K01113; EC 3.1.3.1]
  C6570_16420: phosphate ABC transporter substrate-binding protein PstS [K02040]
  C6570_08580: acid phosphatase [K09474; EC 3.1.3.2]
  C6570_07700: two-component sensor histidine kinase [K07638; EC 2.7.13.3]
  C6570_07705: two-component system response regulator OmpR [K07659]
  C6570_09460: peptidase [K04771; EC 3.4.21.107]
  C6570_13315: serine peptidase [K04771; EC 3.4.21.107]
  C6570_03265: two-component system sensor histidine kinase CreC [K07641; EC 2.7.13.3]
  C6570_03190: two-component system response regulator CreB [K07663]
  C6570_10685: efflux RND transporter periplasmic adaptor subunit [K07799]
  C6570_10690: multidrug transporter subunit MdtC [K07788]
  C6570_10695: nodulation protein [K07789]
  C6570_02680: two-component sensor histidine kinase [K07644; EC 2.7.13.3]
  C6570_08770: two-component sensor histidine kinase [K07644; EC 2.7.13.3]
  C6570_02675: DNA-binding response regulator [K07665]
  C6570_08775: DNA-binding response regulator [K07665]
  C6570_14710: two-component sensor histidine kinase [K07645; EC 2.7.13.3]
  C6570_14715: DNA-binding response regulator [K07666]
  C6570_13000: sensor histidine kinase [K07649; EC 2.7.13.3]
  C6570_14735: sensor histidine kinase [K07649; EC 2.7.13.3]
  C6570_12995: DNA-binding response regulator [K07774]
  C6570_14740: two-component system response regulator [K07774]
  C6570_13905: hypothetical protein [K07793]
  C6570_14335: hypothetical protein [K07793]
  C6570_14755: tripartite tricarboxylate transporter TctA [K07793]
  C6570_13910: hypothetical protein [K07794]
  C6570_14750: tripartite tricarboxylate transporter TctB [K07794]
  C6570_14745: C4-dicarboxylate ABC transporter substrate-binding protein [K07795]
  C6570_06460: heme A synthase [K02259; EC 1.17.99.9]
  C6570_04490: chromosomal replication initiator protein DnaA [K02313]
  C6570_08490: CoA ester lyase [K01644; EC 4.1.3.34]
  C6570_10895: sensor histidine kinase [K08082; EC 2.7.13.3]
  C6570_10900: DNA-binding response regulator [K08083]
  C6570_00055: histidine kinase [K07673; EC 2.7.13.3]
  C6570_00060: DNA-binding response regulator [K07684]
  C6570_00025: nitrate reductase subunit alpha [K00370; EC 1.7.5.1, 1.7.99.-]
  narH (C6570_00030): nitrate reductase subunit beta [K00371; EC 1.7.5.1, 1.7.99.-]
  narI (C6570_00040): respiratory nitrate reductase subunit gamma [K00374; EC 1.7.5.1, 1.7.99.-]
  narJ (C6570_00035): nitrate reductase molybdenum cofactor assembly chaperone [K00373]
  C6570_16650: DNA-binding response regulator [K07689]
  C6570_14355: transcriptional regulator [K04751]
  C6570_15285: PAS domain-containing sensor histidine kinase [K07708; EC 2.7.13.3]
  ntrC (C6570_15280): nitrogen regulation protein NR(I) [K07712]
  glnA (C6570_15295): type I glutamate--ammonia ligase [K01915; EC 6.3.1.2]
  C6570_01545: PAS domain-containing sensor histidine kinase [K13598; EC 2.7.13.3]
  C6570_01540: two-component system response regulator [K13599]
  C6570_11610: two-component sensor histidine kinase [K07709; EC 2.7.13.3]
  C6570_01010: acetyl-CoA acetyltransferase [K00626; EC 2.3.1.9]
  C6570_04310: acetyl-CoA C-acyltransferase [K00626; EC 2.3.1.9]
  C6570_10110: acetyl-CoA C-acyltransferase [K00626; EC 2.3.1.9]
  C6570_10385: acetyl-CoA C-acyltransferase [K00626; EC 2.3.1.9]
  C6570_04640: C4-dicarboxylate transporter DctA [K11103]
  C6570_17065: PAS domain-containing sensor histidine kinase [K02668; EC 2.7.13.3]
  C6570_17070: sigma-54-dependent Fis family transcriptional regulator [K02667]
  rpoN (C6570_05295): RNA polymerase sigma-54 factor [K03092]
  C6570_03735: pilin [K02650]
  C6570_06860: chemotaxis protein [K02660]
  C6570_06855: chemotaxis protein CheW [K02659]
  C6570_06865: hybrid sensor histidine kinase/response regulator [K06596]
  C6570_06845: two-component system response regulator [K02657]
  C6570_06850: two-component system response regulator [K02658]
  C6570_03860: PAS domain-containing sensor histidine kinase [K11711; EC 2.7.13.3]
  C6570_01525: DNA-binding response regulator [K11712]
  C6570_06220: C4-dicarboxylate ABC transporter [K11688]
  C6570_07230: C4-dicarboxylate ABC transporter [K11688]
  C6570_07850: C4-dicarboxylate ABC transporter substrate-binding protein [K11688]
  C6570_14830: ABC transporter substrate-binding protein [K11688]
  C6570_15695: C4-dicarboxylate ABC transporter substrate-binding protein [K11688]
  C6570_06230: TRAP transporter permease DctQ [K11689]
  C6570_07225: C4-dicarboxylate ABC transporter permease [K11689]
  C6570_07845: C4-dicarboxylate ABC transporter permease [K11689]
  C6570_14815: sugar transporter [K11689]
  C6570_15700: C4-dicarboxylate ABC transporter permease [K11689]
  C6570_06225: C4-dicarboxylate ABC transporter [K11690]
  C6570_07220: C4-dicarboxylate ABC transporter [K11690]
  C6570_07840: C4-dicarboxylate ABC transporter permease [K11690]
  C6570_14820: C4-dicarboxylate ABC transporter [K11690]
  C6570_15705: TRAP transporter large permease [K11690]
  fixJ (C6570_17475): DNA-binding response regulator [K14987]
  C6570_06210: amino acid ABC transporter ATP-binding protein [K10004; EC 7.4.2.1]
  C6570_06205: amino acid ABC transporter permease [K10002]
  C6570_06200: glutamate ABC transporter permease [K10003]
  C6570_02370: amino acid ABC transporter substrate-binding protein [K10001]
  C6570_03335: hypothetical protein [K10001]
  C6570_06195: amino acid ABC transporter substrate-binding protein [K10001]
  C6570_11915: L-asparaginase [K05597; EC 3.5.1.38]
  C6570_15760: L-asparaginase [K05597; EC 3.5.1.38]
  C6570_02825: Crp/Fnr family transcriptional regulator [K10914]
  C6570_11235: Crp/Fnr family transcriptional regulator [K10914]
  C6570_15610: hypothetical protein [K10914]
  C6570_16230: Crp/Fnr family transcriptional regulator [K10914]
  C6570_10415: glutaminase [K01425; EC 3.5.1.2]
  petA (C6570_17575): ubiquinol-cytochrome c reductase iron-sulfur subunit [K00411; EC 7.1.1.8]
  C6570_17570: cytochrome b [K00412]
  C6570_17565: cytochrome c1 [K00413]
  C6570_03250: hypothetical protein [K08738]
  C6570_08940: cytochrome C' [K08738]
  ccoN (C6570_09000): cytochrome-c oxidase, cbb3-type subunit I [K00404; EC 7.1.1.9]
  ccoO (C6570_09005): cytochrome-c oxidase, cbb3-type subunit II [K00405]
  C6570_09010: CcoQ/FixQ family Cbb3-type cytochrome c oxidase assembly chaperone [K00407]
  ccoP (C6570_09015): cytochrome-c oxidase, cbb3-type subunit III [K00406]
  C6570_16125: cytochrome ubiquinol oxidase subunit I [K00425; EC 7.1.1.7]
  cydB (C6570_16130): cytochrome d ubiquinol oxidase subunit II [K00426; EC 7.1.1.7]
  C6570_11705: hypothetical protein [K12340]
  C6570_15990: channel protein TolC [K12340]
  C6570_17040: phosphotyrosine protein phosphatase [K25307; EC 3.1.3.48]
  C6570_10855: RNA polymerase subunit sigma [K23514]
  C6570_10850: histidine kinase [K07165]

Compounds on the reference map, across all species:
Oxygen; Orthophosphate; L-Glutamate; D-Glucose; Manganese; Oxaloacetate; Zinc cation; Succinate; L-Aspartate; L-Glutamine; Copper; Nitrite; D-Glucose 6-phosphate; Fumarate; (S)-Malate; Citrate; Acetoacetate; CO; Potassium cation; Nitrate; Hydrogen; Nickel; Magnesium cation; Ubiquinone; Nitric oxide; L-Noradrenaline; Nitrogen; L-Adrenaline; Menaquinone; L-Fucose; Trimethylamine N-oxide; Bacitracin; Tetrathionate; (3R)-3-Hydroxydodecanoyl-[acyl-carrier protein]; 2-Demethylmenaquinone; Fe-enterobactin; Vancomycin; Lead; Polymyxin B; N-(3-(S)-Hydroxybutyryl)homoserine lactone; 3-Hydroxy-palmitic acid methyl ester; Ramoplanin A2; Colistin sulfate; Fe3+; AI-2; 3',5'-Cyclic diGMP; CAI-1; 12-Methyltetradecanoic acid; cis-11-Methyl-2-dodecenoic acid; AIP-1; CSP; AIP-2; AIP-3; AIP-4; AgrD1 peptide

Related pathways:
  Oxidative phosphorylation; Peptidoglycan biosynthesis; Nitrogen metabolism; Flagellar assembly; Bacterial secretion system
